Organism: Isoalcanivorax pacificus W11-5, genome GCF_000299335.2 (Gammaproteobacteria); 10 of 10 orthologous groups of one pathway present.

- PyrB, Asparta (COG0540; Hte carbamoyltransferase, catalytic subunit): S7S_RS18050 (WP_008734631.1, 339 aa)
- PyrC, Dihydroorotase (COG0418; EC 3.5.2.3): S7S_RS11870 (WP_008736886.1, 344 aa)
- AllB, Dihydroorotase (COG0044; EC 3.5.2.3): S7S_RS18055 (WP_041026037.1, 427 aa)
- PyrD, Dihydroorotate dehydrogenase (COG0167; EC 1.3.5.2): S7S_RS10290 (WP_008735246.1, 336 aa)
- PyrE, Orotate phosphoribosyltransferase (COG0461; EC 2.4.2.10): S7S_RS00380 (WP_008739046.1, 213 aa)
- PyrF, Orotidine-5'-phosphate decarboxylase (COG0284; EC 4.1.1.23): S7S_RS10770 (WP_008735082.1, 231 aa)
- Adk, Adenylate kinase (COG0563; EC 2.7.4.3): S7S_RS12365 (WP_008736674.1, 220 aa)
- PyrH, Uridylate kinase (COG0528; EC 2.7.4.22): S7S_RS12170 (WP_008736756.1, 250 aa)
- Ndk, Nucleoside diphosphate kinase (COG0105; EC 2.7.4.6): S7S_RS03760 (WP_008738164.1, 143 aa)
- PyrG, CTP synthase (UTP-ammonia lyase) (COG0504; EC 6.3.4.2): S7S_RS12080 (WP_035204476.1, 548 aa)

Pathway or system: Pyrimidine biosynthesis.
